MapMan bin: External stimuli response > temperature > cold response > ICE-CBF cold acclimation transcriptional cascade
Species: Zoysia japonica ssp. nagirizaki
Database: MapMan bin assignment (PLAZA 5.0)
Identifier: 26.4.3.4
Parent bin: External stimuli response > temperature > cold response
Child terms with annotated genes: External stimuli response > temperature > cold response > ICE-CBF cold acclimation transcriptional cascade > transcription factor (ICE1/2) (4)

External stimuli response > temperature > cold response > ICE-CBF cold acclimation transcriptional cascade > transcription factor (ICE1/2) (4):
- Zjn_sc00087.1.g00860.1.am.mk
- Zjn_sc00034.1.g02330.1.am.mkhc
- Zjn_sc00087.1.g00870.1.am.mk
- Zjn_sc00094.1.g00080.1.am.mk
